Trehalose biosynthesis in Bradyrhizobium stylosanthis

Class: Glycan biosynthesis. Proteins placed by automatic annotation (unreviewed entries).

Member: trehalose-phosphatase (EC 3.1.3.12). Genes: FBZ96_111130 (A0A560D5D4)
  alpha,alpha-trehalose 6-phosphate + H2O = alpha,alpha-trehalose + phosphate [RHEA:23420]
Other members. Genes: FBZ96_105347 (A0A560DNH6)
